MapMan bin: Secondary metabolism > phenolics > flavonoid biosynthesis > chalcones
Species: Sorghum bicolor
Database: MapMan bin assignment (PLAZA 5.0)
Identifier: 9.2.2.2
Parent bin: Secondary metabolism > phenolics > flavonoid biosynthesis
Child terms with annotated genes: Secondary metabolism > phenolics > flavonoid biosynthesis > chalcones > chalcone synthase activity (10)

Secondary metabolism > phenolics > flavonoid biosynthesis > chalcones > chalcone synthase activity (10):
LOC8056975, LOC8056976, LOC8064814, LOC8064815, LOC8064816, LOC8064817, LOC8064818, LOC8064819, LOC8064820, LOC8069670
